Organism: Candidatus Fermentimicrarchaeum limneticum, genome GCA_013426015.1 (Other_Archaea); 8 of 10 orthologous groups of one pathway present.

- PyrB, Asparta (COG0540; Hte carbamoyltransferase, catalytic subunit): Sv326_1050 (QLJ53225.1, 304 aa)
- AllB, Dihydroorotase (COG0044; EC 3.5.2.3): Sv326_0970 (QLJ53145.1, 430 aa)
- PyrD, Dihydroorotate dehydrogenase (COG0167; EC 1.3.5.2): Sv326_1083 (QLJ53258.1, 292 aa)
- PyrE, Orotate phosphoribosyltransferase (COG0461; EC 2.4.2.10): Sv326_1081 (QLJ53256.1, 215 aa)
- PyrF, Orotidine-5'-phosphate decarboxylase (COG0284; EC 4.1.1.23): Sv326_0713 (QLJ52888.1, 238 aa)
- PyrH, Uridylate kinase (COG0528; EC 2.7.4.22): Sv326_0098 (QLJ52273.1, 226 aa)
- Ndk, Nucleoside diphosphate kinase (COG0105; EC 2.7.4.6): Sv326_0181 (QLJ52356.1, 139 aa)
- PyrG, CTP synthase (UTP-ammonia lyase) (COG0504; EC 6.3.4.2): Sv326_1138 (QLJ53313.1, 519 aa)
Not found in this genome: PyrC (COG0418), Adk (COG0563)

Pathway or system: Pyrimidine biosynthesis.
